# Phospholipid Biosynthesis (SMP0456776)

Organism: Plesiomonas shigelloides 302-73
Category: Metabolite Pathway / Metabolic
Propagated by homology from SMP0001017

## Summary
Phospholipids are membrane components in E. coli. The major phospholipids of E. coli are phosphatidylethanolamine, phosphatidylglycerol, and cardiolipin. All phospholipids contain sn-glycerol-3-phosphate esterified with fatty acids at the sn-1 and sn-2 positions. The reaction starts from a glycerone phosphate (dihydroxyacetone phosphate) produced in glycolysis. The glycerone phosphate is transformed into an sn-glycerol 3-phosphate (glycerol 3 phosphate) by NADPH-driven glycerol-3-phosphate dehydrogenase. sn-Glycerol 3-phosphate is transformed to a 1-acyl-sn-glycerol 3-phosphate (lysophosphatidic acid). This can be achieved by an sn-glycerol-3-phosphate acyltransferase that interacts either with a long-chain acyl-CoA or with an acyl-[acp]. The 1-acyl-sn-glycerol 3-phosphate is transformed into a 1,2-diacyl-sn-glycerol 3-phosphate (phosphatidic acid) through a 1-acylglycerol-3-phosphate O-acyltransferase. This compound is then converted into a CPD-diacylglycerol through a CTP phosphatidate cytididyltransferase. CPD-diacylglycerol can be transformed either into an L-1-phosphatidylserine or an L-1-phosphatidylglycerol-phosphate through a phosphatidylserine synthase or a phosphatidylglycerophosphate synthase, respectively. The L-1-phosphatidylserine transforms into L-1-phosphatidylethanolamine through a phosphatidylserine decarboxylase. On the other hand, L-1-phosphatidylglycerol-phosphate gets transformed into an L-1-phosphatidyl-glycerol through a phosphatidylglycerophosphatase. These 2 products combine to produce a cardiolipin and an ethanolamine. The L-1 phosphatidyl-glycerol can also interact with cardiolipin synthase resulting in a glycerol and a cardiolipin.

## Reactions among these elements
1. a CDP-diacylglycerol  + Glycerol 3-phosphate => an L-1-phosphatidylglycerol-phosphate  + Hydrogen Ion + Cytidine monophosphate; catalyst: CDP-diacylglycerol--glycerol-3-phosphate 3-phosphatidyltransferase

## Proteins
Phosphoglucosamine mutase; 1-acyl-sn-glycerol-3-phosphate acyltransferase; Phosphatidate cytidylyltransferase; Cardiolipin synthase A; Phosphatidylserine decarboxylase proenzyme; Phosphatidylglycerophosphatase A; Arginine decarboxylase; CDP-diacylglycerol--glycerol-3-phosphate 3-phosphatidyltransferase; Pyruvate dehydrogenase

## Genes in the diagram
glmM, PLESHI_04535, cdsA, clsA, psd, PLESHI_10840, PLESHI_13543, PLESHI_06979, PLESHI_01142

## Compounds and other labels in the diagram
a cardiolipin; a CDP-diacylglycerol; acyl-[acp] ; a holo-[acyl-carrier protein]; an L-1-phosphatidyl-glycerol; an L-1-Phosphatidylethanolamine; an L-1-phosphatidylglycerol-phosphate; an L-1-phosphatidylserine; Carbon dioxide; Coenzyme A; Cytidine monophosphate; Cytidine triphosphate; Dihydroxyacetone phosphate; diphosphate; Ethanolamine; Glycerol; Glycerol 3-phosphate; Hydrogen Ion; L-Serine; long-chain fatty acyl-CoA; Lysophosphatidic acid; NADP; NADPH; Phosphate; Phosphatidic Acid; Pyrophosphate; Water